Organism: Culex quinquefasciatus. Proteins placed by automatic annotation (unreviewed entries).

Sub-pathway: L-arginine from L-ornithine and carbamoyl phosphate
Step 2 of 3: argininosuccinate synthase (EC 6.3.4.5). Genes: 6045949 (B0X0Q1)
  L-citrulline + L-aspartate + ATP = 2-(N(omega)-L-arginino)succinate + AMP + diphosphate + H(+) [RHEA:10932]

Pathway: L-arginine biosynthesis (amino-acid biosynthesis) in Culex quinquefasciatus.
